One subsystem of AGORA2 Serratia marcescens UCI88, a genome-scale metabolic model of Serratia marcescens UCI88, version 2.01: 18 reactions and 19 genes.

reaction | equation | compartment | EC | gene rule | PMID
ATP phosphoribosyltransferase | ATP + 5-Phospho-alpha-D-ribose 1-diphosphate => Diphosphate + 1-(5-Phosphoribosyl)-ATP | cytosol | 2.4.2.17 | Serratia_marcescens_UCI88__.RAST.CDS.1575 | -
phosphoribosyl-ATP pyrophosphatase | H2O + 1-(5-Phosphoribosyl)-ATP => H+ + Diphosphate + 1-(5-Phosphoribosyl)-AMP | cytosol | 3.6.1.31 | Serratia_marcescens_UCI88__.RAST.CDS.1568 and Serratia_marcescens_UCI88__.RAST.CDS.1568 | -
phosphoribosyl-AMP cyclohydrolase | H2O + 1-(5-Phosphoribosyl)-AMP => 1-(5-Phosphoribosyl)-5-[(5-phosphoribosylamino)methylideneamino]imidazole-4-carboxamide | cytosol | 3.5.4.19 | Serratia_marcescens_UCI88__.RAST.CDS.1568 and Serratia_marcescens_UCI88__.RAST.CDS.1568 | -
1-(5-phosphoribosyl)-5-[(5-phosphoribosylamino)methylideneamino)imidazole-4-carboxamide isomerase | 1-(5-Phosphoribosyl)-5-[(5-phosphoribosylamino)methylideneamino]imidazole-4-carboxamide <=> 5-[(5-phospho-1-deoxyribulos-1-ylamino)methylideneamino]-1-(5-phosphoribosyl)imidazole-4-carboxamide | cytosol | 5.3.1.16 | Serratia_marcescens_UCI88__.RAST.CDS.1570 | -
Imidazole-glycerol-3-phosphate synthase | L-glutamine + 5-[(5-phospho-1-deoxyribulos-1-ylamino)methylideneamino]-1-(5-phosphoribosyl)imidazole-4-carboxamide => 5-Amino-1-(5-Phospho-D-ribosyl)imidazole-4-carboxamide + D-erythro-1-(Imidazol-4-yl)glycerol 3-phosphate + L-glutamate + H+ | cytosol | 2.4.2.- | Serratia_marcescens_UCI88__.RAST.CDS.1571 and Serratia_marcescens_UCI88__.RAST.CDS.1569 | -
imidazoleglycerol-phosphate dehydratase | D-erythro-1-(Imidazol-4-yl)glycerol 3-phosphate => H2O + 3-(Imidazol-4-yl)-2-oxopropyl phosphate | cytosol | 4.2.1.19 | Serratia_marcescens_UCI88__.RAST.CDS.1572 | -
Histidinol-phosphate aminotransferase (EC 2.6.1.9) | 2-Oxoglutarate + L-Histidinol phosphate <=> L-glutamate + 3-(Imidazol-4-yl)-2-oxopropyl phosphate | cytosol | 2.6.1.9 | Serratia_marcescens_UCI88__.RAST.CDS.1573 and unknown gene | -
Nforglu[c] amidohydrolase | H2O + N-Formyl-L-glutamate <=> Formate + L-glutamate | cytosol | 3.5.1.68 | Serratia_marcescens_UCI88__.RAST.CDS.2094 | -
histidinol-phosphatase | H2O + L-Histidinol phosphate => L-Histidinol + phosphate | cytosol | 3.1.3.15 | Serratia_marcescens_UCI88__.RAST.CDS.1572 | -
L-histidinol:NAD+ oxidoreductase | L-Histidinol + NAD+ <=> H+ + L-Histidinal + NADH | cytosol | - | Serratia_marcescens_UCI88__.RAST.CDS.1574 | -
L-histidinal:NAD+ oxidoreductase | H2O + L-Histidinal + NAD+ => 2 H+ + L-histidine + NADH | cytosol | - | Serratia_marcescens_UCI88__.RAST.CDS.1574 | -
Histidase | L-histidine => Ammonium + Urocanate | cytosol | 4.3.1.3 | Serratia_marcescens_UCI88__.RAST.CDS.735 | -
Urocanase | H2O + Urocanate => 4-Imidazolone-5-propanoate | cytosol | 4.2.1.49 | Serratia_marcescens_UCI88__.RAST.CDS.736 | -
Imidazolonepropionase | 4-Imidazolone-5-propanoate + H2O => N-Formimidoyl-L-glutamate + H+ | cytosol | 3.5.2.7 | Serratia_marcescens_UCI88__.RAST.CDS.2095 | -
formimidoylglutamase | N-Formimidoyl-L-glutamate + H2O + H+ => Formamide + L-glutamate | cytosol | 3.5.3.8 | - | -
N-Formimino-L-glutamate iminohydrolase | N-Formimidoyl-L-glutamate + H2O + H+ <=> N-Formyl-L-glutamate + Ammonium | cytosol | 3.5.3.8 | Serratia_marcescens_UCI88__.RAST.CDS.2097 | -
Imidazole Acetaldeyde Dehydrogenase | H2O + imidazole-4-acetaldehyde + NAD+ => 2 H+ + imidazol-4-ylacetate + NADH | cytosol | 1.2.1.3 | Serratia_marcescens_UCI88__.RAST.CDS.3272 or Serratia_marcescens_UCI88__.RAST.CDS.2426 or Serratia_marcescens_UCI88__.RAST.CDS.4147 or Serratia_marcescens_UCI88__.RAST.CDS.2412 or Serratia_marcescens_UCI88__.RAST.CDS.2516 | -
iad[c] amidohydrolase | H2O + Indole-3-acetamide => indole-3-acetate + Ammonium | cytosol | 3.5.1.4 | Serratia_marcescens_UCI88__.RAST.CDS.816 | -

Subsystem: Histidine metabolism